baicalein degradation (hydrogen peroxide detoxification)

Organism: Beta vulgaris subsp. vulgaris
Source: SugarbeetCyc enzyme list, placed on PMN pathways by enzyme name (computationally predicted pathway/genome database)

Identifier: PWY-7214
Pathway class: Phenylpropanoid Derivative Degradation; Reactive Oxygen Species Degradation
Linked pathways: baicalin -> baicalein metabolism
Expected taxonomic range: Viridiplantae
Expected taxonomic range: Viridiplantae
References: PMID 12232215, 2152793, 20870416, 8593473, 10858442, 9575222, 10473572, 2643477

Summary (from the reference record of this pathway):
The degradation of baicalein, a main flavone found in the genus Scutellaria, is part of a novel and rapid detoxification process of hydrogen peroxide generated in oxidative bursts. Oxidative bursts are caused by mechanical damage or pathogen attacks and constitute a first response in plant defense [PMID 12232215]. Reactive oxygen species (ROS) are known to inhibit spore germination of fungal pathogens and are generally recognized for lowering pathogen viability. However, if not maintained at a non-lethal level hydrogen peroxide may cause irreparable oxidative damage to its host. Except for the hypersensitive response, which causes the death of host cells and creates a barrier against pathogens [PMID 2152793], plants need to keep a low level of ROS through the enzymatic action of peroxidases and catalases [PMID 20870416]. The first step in the pathway is the deglucuronidation of baicalin to baicalein catalyzed by the baicalin β-D-glucuronidase (baicalinase) (see baicalein metabolism), [PMID 8593473], [PMID 10858442]. This reaction produces baicalein which is an potent antifungal and antiviral agent. In addition baicalein is, besides luteolin, also the only substrate for anionic cell-wall associated peroxidases which catalyze its oxidation to 6,7-dehydrobaicalein. Three baicalein specific peroxidases have been cloned and characterized to date [PMID 9575222] [PMID 10473572]. Peroxidase 1 is special in a sense that, upon stress, it not only acts as an enzyme but also as an structural protein that covalently cross-links with lignincellulose and in doing so reinforces the stability of the cell wall. In the presence of hydrogen peroxide peroxidase 1 becomes insoluble, hence, acts like defense-related structural proteins (extensins and proline-rich proteins) [PMID 2643477]. This reaction is catalyzed by peroxidase itself and efficiently consummates hydrogen peroxide. The other two baicalein specific peroxidases (peroxidase 2 and 3) remain soluble upon stress, hence act not as structural proteins but also efficiently detoxify hydrogen peroxide. The pathway is activated in a short time after exposure to stress. It was proposed that the constitutive presence of the peroxidases and the substrates, i.e. baicalein allow for such a rapid response as the peroxidases are not up-regulated under stress [PMID 10473572].

Reaction steps:
1. baicalin + H2O => baicalein + D-glucopyranuronate (EC 3.2.1.167; RXN-11760)
   no enzyme is linked to this step in the database
2. baicalein + hydrogen peroxide => 6,7-dehydrobaicalein + 2 H2O (EC 1.11.1.7; RXN-14240)
   enzyme: baicalein peroxidase, encoded by BV2_029820_QSGU

Genes (1): BV2_029820_QSGU
